# Ubiquinone and other terpenoid-quinone biosynthesis - Blastococcus saxobsidens
KEGG pathway bsd00130
Organism: Blastococcus saxobsidens (Prokaryotes > Bacteria > Actinomycetota > Blastococcus)
Derived from the reference map by orthology, which does not show that the pathway is active here.
Class: Metabolism > Metabolism of cofactors and vitamins

Menaquinone biosynthesis, chorismate (+ polyprenyl-PP) => menaquinol (module M00116, partly present)
Step 1: Chorismate <=> Isochorismate (R01717, EC 5.4.4.2). Catalysed by menaquinone-specific isochorismate synthase: entC (BLASA_4457).
Step 2: Isochorismate => 2-Succinyl-5-enolpyruvyl-6-hydroxy-3-cyclohexene-1-carboxylate. Isochorismate + 2-Oxoglutarate <=> 2-Succinyl-5-enolpyruvyl-6-hydroxy-3-cyclohexene-1-carboxylate + CO2 (R08165, EC 2.2.1.9). Catalysed by 2-succinyl-5-enolpyruvyl-6-hydroxy-3-cyclohexene-1-carboxylate synthase: menD (BLASA_4458).
Step 3: 2-Succinyl-5-enolpyruvyl-6-hydroxy-3-cyclohexene-1-carboxylate => (1R,6R)-6-Hydroxy-2-succinylcyclohexa-2,4-diene-1-carboxylate. Reaction R08166. No gene is listed for this step.
Step 4: (1R,6R)-6-Hydroxy-2-succinylcyclohexa-2,4-diene-1-carboxylate => 2-Succinylbenzoate. 2-Succinylbenzoate + H2O <=> (1R,6R)-6-Hydroxy-2-succinylcyclohexa-2,4-diene-1-carboxylate (R04031, EC 4.2.1.113). Catalysed by o-succinylbenzoate synthase: menC2 (BLASA_4459).
Step 5: 2-Succinylbenzoate => 2-Succinylbenzoyl-CoA. ATP + 2-Succinylbenzoate + CoA <=> AMP + Diphosphate + 2-Succinylbenzoyl-CoA (R04030, EC 6.2.1.26). Catalysed by o-succinylbenzoate---CoA ligase: menE (BLASA_4460).
Step 6: 2-Succinylbenzoyl-CoA <=> 1,4-Dihydroxy-2-naphthoyl-CoA. 2-Succinylbenzoyl-CoA <=> 1,4-Dihydroxy-2-naphthoyl-CoA + H2O (R07263, EC 4.1.3.36). Catalysed by naphthoate synthase: menB (BLASA_0303).
Step 7: 1,4-Dihydroxy-2-naphthoyl-CoA => 1,4-Dihydroxy-2-naphthoate. 1,4-Dihydroxy-2-naphthoyl-CoA + H2O <=> 1,4-Dihydroxy-2-naphthoate + CoA (R07262, EC 3.1.2.28). Catalysed by 1,4-dihydroxy-2-naphthoyl-CoA hydrolase: BLASA_0723.
Step 8: 1,4-Dihydroxy-2-naphthoate + all-trans-Polyprenyl diphosphate => Demethylmenaquinol. all-trans-Polyprenyl diphosphate + 1,4-Dihydroxy-2-naphthoate <=> Demethylmenaquinol + Diphosphate + CO2 (R10757, EC 2.5.1.74). Catalysed by 1,4-dihydroxy-2-naphthoate polyprenyltransferase: menA (BLASA_4461).
Step 9: Demethylmenaquinol => Menaquinol. Demethylmenaquinol + S-Adenosyl-L-methionine <=> Menaquinol + S-Adenosyl-L-homocysteine (R09736, EC 2.1.1.163). Catalysed by demethylmenaquinone methyltransferase / 2-methoxy-6-polyprenyl-1,4-benzoquinol methylase: ubiE (BLASA_4456).

Further reactions
* 2-Methoxy-6-all-trans-polyprenyl-1,4-benzoquinol => 5-Methoxy-2-methyl-3-(all-trans-polyprenyl)benzene-1,4-diol. S-Adenosyl-L-methionine + 2-Methoxy-6-all-trans-polyprenyl-1,4-benzoquinol <=> S-Adenosyl-L-homocysteine + 5-Methoxy-2-methyl-3-(all-trans-polyprenyl)benzene-1,4-diol (R09737, EC 2.1.1.201). Catalysed by demethylmenaquinone methyltransferase / 2-methoxy-6-polyprenyl-1,4-benzoquinol methylase: ubiE.
* 2-Polyprenyl-6-hydroxyphenol => 2-Polyprenyl-6-methoxyphenol. 2-Polyprenyl-6-hydroxyphenol + S-Adenosyl-L-methionine <=> 2-Polyprenyl-6-methoxyphenol + S-Adenosyl-L-homocysteine (R08769, EC 2.1.1.222). Catalysed by 2-polyprenyl-6-hydroxyphenyl methylase / 3-demethylubiquinone-9 3-methyltransferase: BLASA_4692.
* 3-Demethylubiquinol => Ubiquinol. S-Adenosyl-L-methionine + 3-Demethylubiquinol <=> S-Adenosyl-L-homocysteine + Ubiquinol (R12657, EC 2.1.1.64). Catalysed by 2-polyprenyl-6-hydroxyphenyl methylase / 3-demethylubiquinone-9 3-methyltransferase: BLASA_4692.
* 3-(4-Hydroxyphenyl)pyruvate => Homogentisate. 3-(4-Hydroxyphenyl)pyruvate + Oxygen <=> Homogentisate + CO2 (R02521, EC 1.13.11.27). Catalysed by 4-hydroxyphenylpyruvate dioxygenase: hpd (BLASA_3204).
* 2-Polyprenyl-6-methoxy-1,4-benzoquinone + S-Adenosyl-L-methionine <=> 2-Polyprenyl-3-methyl-6-methoxy-1,4-benzoquinone + S-Adenosyl-L-homocysteine (R08774). Catalysed by demethylmenaquinone methyltransferase / 2-methoxy-6-polyprenyl-1,4-benzoquinol methylase: ubiE.
